EMBL GEMs Alteromonas stellipolaris LMG 21861: 4 hydroxyphenylacetate catabolism
Organism: Alteromonas stellipolaris LMG 21861
5 reactions and 2 genes.
The model file names no subsystems; reactions are grouped by the subsystem or pathway that their identifiers have in BiGG, VMH, KEGG or MetaCyc, so a group may be only a fragment of its pathway.

reaction | equation | compartment | EC | gene rule | PMID
HPA3MO: 4 hydroxyphenylacetate 3 monooxygenase nadh | H+ + NADH + O2 + 4-Hydroxyphenylacetate → H2O + NAD+ + 3-4-Dihydroxyphenylacetate | cytosol | 1.14.14.9 | - | -
DHPDO: 3 4 dihydroxyphenylacetate 2 3 dioxygenase | O2 + 3-4-Dihydroxyphenylacetate → H+ + 2-Hydroxy-5-carboxymethylmuconate-Semialdehyde | cytosol | 1.13.11.15 | - | -
CMCMSAD: 4 carboxy 2 hydroxymuconate 6 semialdehyde dehydrogenase | H2O + NAD+ + 2-Hydroxy-5-carboxymethylmuconate-Semialdehyde → 2 H+ + NADH + 5-Carboxymethyl-2-hydroxymuconate | cytosol | 1.2.1.60 | - | -
CMHMI: 5 carboxymethyl 2 hydroxymuconate delta isomerase | 5-Carboxymethyl-2-hydroxymuconate → 5-Carboxy-2-oxohept-3-enedioate | cytosol | 5.3.3.10 | AVL56_RS01625 | -
OPTCCL: 5 carboxy 2 oxohept 3 enedioate decarboxylation | H+ + 5-Carboxy-2-oxohept-3-enedioate → CO2 + 2-Hydroxyhepta-2-4-dienedioate | cytosol | - | AVL56_RS12785 | -